Organism: Amborella trichopoda
Source: MapMan bin assignment (PLAZA 5.0)

Genes assigned to this bin (1):
- ATR0686G233

MapMan bin: RNA processing > RNA modification > thiolation > CTU1-URM1 pathway > CTU1-CTU2 tRNA thiouridylase complex > component CTU2
Identifier: 16.5.5.1.4.2
Parent bin: RNA processing > RNA modification > thiolation > CTU1-URM1 pathway > CTU1-CTU2 tRNA thiouridylase complex
